# Mucin type O-glycan biosynthesis - Bradysia coprophila
KEGG pathway bcoo00512
Organism: Bradysia coprophila (Eukaryotes > Animals > Insects > Diptera)
Genes are placed on KEGG's reference pathway by orthology. The organism may not use every step.
Class: Metabolism > Glycan biosynthesis and metabolism

O-glycans are a class of glycans that modify serine or threonine residues of proteins. Biosynthesis of O-glycans starts from the transfer of N-acetylgalactosamine (GalNAc) to serine or threonine. The first GalNAc may be extended with sugars including galactose, N-acetylglucosamine, fucose, or sialic acid, but not mannose, glucose, or xylose. Depending on the sugars added, there are four common O-glycan core structures, cores 1 through 4, and an additional four, cores 5 though 8. Mucins are highly O-glycosylated glycoproteins ubiquitous in mucous secretions on cell surfaces and in body fluids. Mucin O-glycans can be branched, and many sugars or groups of sugars are antigenic. Important modifications of mucin O-glycans include O-acetylation of sialic acid and O-sulfation of galactose and N-acetylglucosamine.

## Reactions
* [Protein]-L-serine + UDP-N-acetyl-D-galactosamine => Tn antigen. UDP-N-acetyl-D-galactosamine + [Protein]-L-serine <=> UDP + Tn antigen (R05907, EC 2.4.1.41). Catalysed by polypeptide N-acetylgalactosaminyltransferase: 119066429, 119066650, 119066685, 119068189, Pgant7 (119068425), 119068429, Pgant9 (119071121), 119072037, 119072758, 119072979, Pgant35A (119073767), 119078618, 119078654, 119078735, 119078860, Pgant1 (119080699), Pgant2 (119081957), 119084467, Pgant5 (119085397).
* Tn antigen => Thomsen-Friedenreich antigen. UDP-D-galactose + Tn antigen <=> UDP + Thomsen-Friedenreich antigen (R05908, EC 2.4.1.122). Catalysed by glycoprotein-N-acetylgalactosamine 3-beta-galactosyltransferase: 119067357, 119068316, C1GalTA (119070927), 119071770.
